FHL5: predicted functional interactions
Reactome functional interaction network. Organism: Homo sapiens.

- FHL5 has a predicted functional interaction (classifier score) with LDB2 (0.90), OTX1 (0.91).